Pathway: Aminobenzoate degradation - Aquicella lusitana
KEGG pathway alg00627
Organism: Aquicella lusitana (Prokaryotes > Bacteria > other Gammaproteobacteria > Aquicella)
The steps and any description are KEGG's general ones. This genome's genes are matched to them by orthology.
Class: Metabolism > Xenobiotics biodegradation and metabolism

Reactions:
- Benzoyl phosphate => Benzoate. Benzoyl phosphate + H2O <=> Benzoate + Orthophosphate (R01421, EC 3.6.1.7). Catalysed by acylphosphatase: acyP (AQULUS_17120).
- Benzamide => Benzoate. Benzamide + H2O <=> Benzoate + Ammonia (R05590, EC 3.5.1.4). Catalysed by amidase: gatA_2 (AQULUS_17470), gatA_3 (AQULUS_20820).
